Glycine biosynthesis in Frondihabitans australicus

Class: Amino-acid biosynthesis. Proteins placed by automatic annotation (unreviewed entries).

Sub-pathway: glycine from L-serine
Step 1 of 1: glycine hydroxymethyltransferase (EC 2.1.2.1). Genes: glyA (C8E83_2555, A0A495IJ22)
  (6R)-5,10-methylene-5,6,7,8-tetrahydrofolate + glycine + H2O = (6S)-5,6,7,8-tetrahydrofolate + L-serine [RHEA:15481]
